Cysteine biosynthesis in Sarcina JB2

Genome GCF_015708635.1 (Clostridia); 3 of 8 orthologous groups present.

- CysI, Sulfite reductase beta subunit (hemoprotein) (COG0155; EC 1.8.1.2): HH195_RS03630 (WP_196371613.1, 519 aa)
- CysE, Serine acetyltransferase (COG1045; EC 2.3.1.30): HH195_RS02710 (WP_055258451.1, 194 aa)
- CysK, Cysteine synthase (COG0031; EC 2.5.1.47): HH195_RS02705 (WP_055258449.1, 302 aa), HH195_RS10765 (WP_196371077.1, 302 aa)
Not found in this genome: CysN (COG2895), MET3 (COG2046), CysC (COG0529), CysH (COG0175), CysJ (COG0369)
